Organism: Streptomyces griseomycini. Proteins placed by automatic annotation (unreviewed entries).

Sub-pathway: S-adenosyl-L-methionine from L-methionine
Step 1 of 1: methionine adenosyltransferase (EC 2.5.1.6). Genes: metK (FHS37_004641, A0A7W7M1S0)
  L-methionine + ATP + H2O = S-adenosyl-L-methionine + phosphate + diphosphate [RHEA:21080]

Pathway: S-adenosyl-L-methionine biosynthesis (amino-acid biosynthesis) in Streptomyces griseomycini.
